Coenzyme A biosynthesis in Spiroplasma apis B31

Class: Cofactor biosynthesis. Proteins placed by automatic annotation (unreviewed entries).

Sub-pathway: CoA from (R)-pantothenate
Step 1 of 5: pantothenate kinase (EC 2.7.1.33). Genes: coaX (SAPIS_v1c08890, V5RJJ5)
  (R)-pantothenate + ATP = (R)-4'-phosphopantothenate + ADP + H(+) [RHEA:16373]
Step 3 of 5: phosphopantothenoylcysteine decarboxylase (EC 4.1.1.36); phosphopantothenate--cysteine ligase (CTP) (EC 6.3.2.5). Genes: dfp (SAPIS_v1c05510, V5RJV6)
  N-[(R)-4-phosphopantothenoyl]-L-cysteine + H(+) = (R)-4'-phosphopantetheine + CO2 [RHEA:16793]
  (R)-4'-phosphopantothenate + L-cysteine + CTP = N-[(R)-4-phosphopantothenoyl]-L-cysteine + CMP + diphosphate + H(+) [RHEA:19397]
Step 4 of 5: pantetheine-phosphate adenylyltransferase (EC 2.7.7.3). Genes: coaD (SAPIS_v1c08880, V5RJS7)
  (R)-4'-phosphopantetheine + ATP + H(+) = 3'-dephospho-CoA + diphosphate [RHEA:19801]
Step 5 of 5: dephospho-CoA kinase (EC 2.7.1.24). Genes: coaE (SAPIS_v1c05940, V5RIQ0)
  3'-dephospho-CoA + ATP = ADP + CoA + H(+) [RHEA:18245]
